Protein modification > dephosphorylation > serine/threonine protein phosphatase superfamily > PPP Fe-Zn-dependent phosphatase families
Ostreococcus lucimarinus, MapMan bin assignment (Mercator4 X4, Ensembl Plants 39)

Identifier: 18.10.1.1
Parent bin: Protein modification > dephosphorylation > serine/threonine protein phosphatase superfamily
Child terms with annotated genes: Protein modification > dephosphorylation > serine/threonine protein phosphatase superfamily > PPP Fe-Zn-dependent phosphatase families > PP1 phosphatase (1); Protein modification > dephosphorylation > serine/threonine protein phosphatase superfamily > PPP Fe-Zn-dependent phosphatase families > PP2A phosphatase complexes (5); Protein modification > dephosphorylation > serine/threonine protein phosphatase superfamily > PPP Fe-Zn-dependent phosphatase families > PP4 phosphatase complex (3); Protein modification > dephosphorylation > serine/threonine protein phosphatase superfamily > PPP Fe-Zn-dependent phosphatase families > PP6 phosphatase (1); Protein modification > dephosphorylation > serine/threonine protein phosphatase superfamily > PPP Fe-Zn-dependent phosphatase families > PP7 phosphatase (1); Protein modification > dephosphorylation > serine/threonine protein phosphatase superfamily > PPP Fe-Zn-dependent phosphatase families > PPKL phosphatase (1); Protein modification > dephosphorylation > serine/threonine protein phosphatase superfamily > PPP Fe-Zn-dependent phosphatase families > SLP phosphatase (3)

Protein modification > dephosphorylation > serine/threonine protein phosphatase superfamily > PPP Fe-Zn-dependent phosphatase families > PP1 phosphatase (1):
- OSTLU_27323 (hypothetical protein)

Protein modification > dephosphorylation > serine/threonine protein phosphatase superfamily > PPP Fe-Zn-dependent phosphatase families > PP2A phosphatase complexes (5):
- OSTLU_32588 (hypothetical protein)
- OSTLU_32622 (hypothetical protein)
- OSTLU_32696 (hypothetical protein)
- OSTLU_35344 (hypothetical protein)
- OSTLU_86903 (hypothetical protein)

Protein modification > dephosphorylation > serine/threonine protein phosphatase superfamily > PPP Fe-Zn-dependent phosphatase families > PP4 phosphatase complex (3):
OSTLU_12475, OSTLU_32885, OSTLU_723

Protein modification > dephosphorylation > serine/threonine protein phosphatase superfamily > PPP Fe-Zn-dependent phosphatase families > PP6 phosphatase (1):
OSTLU_42032

Protein modification > dephosphorylation > serine/threonine protein phosphatase superfamily > PPP Fe-Zn-dependent phosphatase families > PP7 phosphatase (1):
OSTLU_16331

Protein modification > dephosphorylation > serine/threonine protein phosphatase superfamily > PPP Fe-Zn-dependent phosphatase families > PPKL phosphatase (1):
- OSTLU_200 (predicted protein)

Protein modification > dephosphorylation > serine/threonine protein phosphatase superfamily > PPP Fe-Zn-dependent phosphatase families > SLP phosphatase (3):
OSTLU_38815, OSTLU_89674, OSTLU_3839
